Pathway: Ribosome - Azospirillum oryzae
KEGG pathway aoz03010
Organism: Azospirillum oryzae (Prokaryotes > Bacteria > Alphaproteobacteria > Azospirillum)
The steps and any description are KEGG's general ones. This genome's genes are matched to them by orthology.
Only part of this genome's gene assignments is listed here.
Class: Genetic Information Processing > Translation

## Genes
rplA (HUE56_20900): large subunit ribosomal protein L1 [K02863]
rplJ (HUE56_20895): large subunit ribosomal protein L10 [K02864]
rplK (HUE56_20905): large subunit ribosomal protein L11 [K02867]
rplM (HUE56_26600): large subunit ribosomal protein L13 [K02871]
rplN (HUE56_20800): large subunit ribosomal protein L14 [K02874]
rplP (HUE56_20815): large subunit ribosomal protein L16 [K02878]
rplQ (HUE56_14970): large subunit ribosomal protein L17 [K02879]
rplR (HUE56_20770): large subunit ribosomal protein L18 [K02881]
rplS (HUE56_21160): large subunit ribosomal protein L19 [K02884]
rplB (HUE56_20835): large subunit ribosomal protein L2 [K02886]
rplT (HUE56_22355): large subunit ribosomal protein L20 [K02887]
rplU (HUE56_12980): large subunit ribosomal protein L21 [K02888]
rplV (HUE56_20825): large subunit ribosomal protein L22 [K02890]
rplX (HUE56_20795): large subunit ribosomal protein L24 [K02895]
HUE56_14400: 50S ribosomal protein L25/general stress protein Ctc [K02897]
rpmA (HUE56_12975): large subunit ribosomal protein L27 [K02899]
rpmB (HUE56_21675): large subunit ribosomal protein L28 [K02902]
rpmC (HUE56_20810): large subunit ribosomal protein L29 [K02904]
rplC (HUE56_20850): large subunit ribosomal protein L3 [K02906]
rpmD (HUE56_20760): large subunit ribosomal protein L30 [K02907]
rpmE (HUE56_13010): large subunit ribosomal protein L31 [K02909]
rpmF (HUE56_19100): large subunit ribosomal protein L32 [K02911]
rpmG (HUE56_13550): large subunit ribosomal protein L33 [K02913]
rpmH (HUE56_21155): large subunit ribosomal protein L34 [K02914]
rpmI (HUE56_22360): large subunit ribosomal protein L35 [K02916]
rpmJ (HUE56_21290): large subunit ribosomal protein L36 [K02919]
rplD (HUE56_20845): large subunit ribosomal protein L4 [K02926]
rplE (HUE56_20790): large subunit ribosomal protein L5 [K02931]
rplF (HUE56_20775): large subunit ribosomal protein L6 [K02933]
rplL (HUE56_20890): large subunit ribosomal protein L7/L12 [K02935]
rplI (HUE56_18530): large subunit ribosomal protein L9 [K02939]
rpsA (HUE56_11705): small subunit ribosomal protein S1 [K02945]
rpsJ (HUE56_20855): small subunit ribosomal protein S10 [K02946]
rpsK (HUE56_14960): small subunit ribosomal protein S11 [K02948]
rpsL (HUE56_20875): small subunit ribosomal protein S12 [K02950]
rpsM (HUE56_14955): small subunit ribosomal protein S13 [K02952]
rpsN (HUE56_20785): small subunit ribosomal protein S14 [K02954]
rpsO (HUE56_10565): small subunit ribosomal protein S15 [K02956]
rpsP (HUE56_21175): small subunit ribosomal protein S16 [K02959]
rpsQ (HUE56_20805): small subunit ribosomal protein S17 [K02961]
rpsS (HUE56_20830): small subunit ribosomal protein S19 [K02965]
rpsB (HUE56_18270): small subunit ribosomal protein S2 [K02967]
rpsT (HUE56_09415): small subunit ribosomal protein S20 [K02968]
rpsC (HUE56_20820): small subunit ribosomal protein S3 [K02982]
rpsD (HUE56_12835): small subunit ribosomal protein S4 [K02986]
rpsE (HUE56_20765): small subunit ribosomal protein S5 [K02988]
rpsF (HUE56_18515): small subunit ribosomal protein S6 [K02990]
rpsG (HUE56_20870): small subunit ribosomal protein S7 [K02992]
rpsH (HUE56_20780): small subunit ribosomal protein S8 [K02994]
rpsI (HUE56_26595): small subunit ribosomal protein S9 [K02996]
